EMBL GEMs Pseudovibrio stylochi UST20140214 052: Transport
Organism: Pseudovibrio stylochi UST20140214 052
61 reactions and 63 genes.
The model file names no subsystems; reactions are grouped by the subsystem or pathway that their identifiers have in BiGG, VMH, KEGG or MetaCyc, so a group may be only a fragment of its pathway.

reaction | equation | compartment | EC | gene rule | PMID
2 Phosphoglycolate transport inout via proton symport | H+ [extracellular space] + 2-Phosphoglycolate [extracellular space] <-> 2-Phosphoglycolate [cytosol] + H+ [cytosol] | several | - | - | -
3  AMP transport inout via proton symport | 3'-AMP [extracellular space] + H+ [extracellular space] <-> H+ [cytosol] + 3'-AMP [cytosol] | several | - | - | -
3  CMP transport in via proton symport | 3'-cmp [extracellular space] + H+ [extracellular space] <-> H+ [cytosol] + 3'-cmp [cytosol] | several | - | - | -
Guanosine 3  phsophate transport inout via proton symport | 3'-GMP [extracellular space] + H+ [extracellular space] <-> H+ [cytosol] + 3'-GMP [cytosol] | several | - | - | -
3  UMP transport in via proton symport | 3'-UMP [extracellular space] + H+ [extracellular space] <-> H+ [cytosol] + 3'-UMP [cytosol] | several | - | - | -
4-hydroxy-L-threonine transport | 4-Hydroxy-L-threonine [extracellular space] <-> 4-Hydroxy-L-threonine [periplasm] | several | - | WP_068088772.1 | -
N-Acetyl-D-glucosamine transport via PEP:Pyr PTS | Phosphoenolpyruvate [cytosol] + N-Acetyl-D-glucosamine [extracellular space] -> N-Acetyl-D-glucosamine 6-phosphate [cytosol] + Pyruvate [cytosol] | several | - | WP_068085111.1 and WP_068088049.1 and WP_082735684.1 | -
L-arabinose transport via ABC system | ATP [cytosol] + H2O [cytosol] + L-Arabinose [extracellular space] -> ADP [cytosol] + L-Arabinose [cytosol] + H+ [cytosol] + Phosphate [cytosol] | several | 3.6.3.17 | WP_068083090.1 | -
Calcium transport inout via proton antiporter | Calcium [cytosol] + H+ [extracellular space] <-> H+ [cytosol] + Calcium [extracellular space] | several | - | WP_082735570.1 | -
Cadminum transport out via antiport | Cadmium [cytosol] + H+ [extracellular space] + Potassium [extracellular space] -> H+ [cytosol] + Potassium [cytosol] + Cadmium [extracellular space] | several | - | - | -
Citrate transport in via Ni complex | Citrate [extracellular space] + H+ [extracellular space] + Nickel [extracellular space] -> Citrate [cytosol] + H+ [cytosol] + Nickel [cytosol] | several | - | - | -
Citrate transport in via Co complex | Citrate [extracellular space] + Co2+ [extracellular space] + H+ [extracellular space] -> Citrate [cytosol] + Co2+ [cytosol] + H+ [cytosol] | several | - | - | -
Copper export via ATPase | ATP [cytosol] + Cu2+ [cytosol] + H2O [cytosol] -> ADP [cytosol] + H+ [cytosol] + Phosphate [cytosol] + Cu2+ [extracellular space] | several | 3.6.3.4 | WP_068086874.1 | -
Dextrin transport in via proton symport | H+ [extracellular space] + Dextrin [extracellular space] -> H+ [cytosol] + Dextrin [cytosol] | several | - | - | -
1-deoxy-d-xyluose transport | 1-deoxy-D-xylulose [extracellular space] <-> 1-deoxy-D-xylulose [periplasm] | several | - | WP_068088772.1 | -
Iron (II) transport via ABC system | ATP [cytosol] + H2O [cytosol] + Fe2+ [extracellular space] -> ADP [cytosol] + Fe2+ [cytosol] + H+ [cytosol] + Phosphate [cytosol] | several | - | WP_068083445.1 or WP_082735566.1 | -
Folate transport via proton simport | H+ [extracellular space] + Folate [extracellular space] <-> H+ [cytosol] + Folate [cytosol] | several | - | - | -
D-fructose transport via PEP:Pyr PTS | Phosphoenolpyruvate [cytosol] + D-Fructose [extracellular space] -> D-Fructose 1-phosphate [cytosol] + Pyruvate [cytosol] | several | - | WP_068085195.1 or (WP_068085111.1 and WP_068085195.1 and WP_068088049.1) | -
D-glucose transport via ABC system | ATP [cytosol] + H2O [cytosol] + D-Glucose [extracellular space] -> ADP [cytosol] + D-Glucose [cytosol] + H+ [cytosol] + Phosphate [cytosol] | several | 3.6.3.17 | WP_068083085.1 and WP_068087846.1 and WP_068087848.1 | -
D-glucuronate transport via proton symport, reversible | D-Glucuronate [extracellular space] + H+ [extracellular space] <-> D-Glucuronate [cytosol] + H+ [cytosol] | several | - | - | -
L-glutamate transport via ABC system | ATP [cytosol] + H2O [cytosol] + L-Glutamate [extracellular space] -> ADP [cytosol] + L-Glutamate [cytosol] + H+ [cytosol] + Phosphate [cytosol] | several | 3.6.3.21 | WP_068081108.1 and WP_068083096.1 | -
Glucan transport via ATP transporter | ATP [cytosol] + H2O [cytosol] + Beta-1,3/1,4-glucan (Barley, n=6, Glc beta1->3,4 Glc) [extracellular space] -> ADP [cytosol] + H+ [cytosol] + Phosphate [cytosol] + Beta-1,3/1,4-glucan (Barley, n=6, Glc beta1->3,4 Glc) [cytosol] | several | - | - | -
Glucan transport via ATP transporter | ATP [cytosol] + H2O [cytosol] + Beta-1,3/1,4-glucan (Barley, n=4, Glc beta1->3,4 Glc) [extracellular space] -> ADP [cytosol] + H+ [cytosol] + Phosphate [cytosol] + Beta-1,3/1,4-glucan (Barley, n=4, Glc beta1->3,4 Glc) [cytosol] | several | - | - | -
Glycine transport via ABC system | ATP [cytosol] + H2O [cytosol] + Glycine [periplasm] -> ADP [cytosol] + Glycine [cytosol] + H+ [cytosol] + Phosphate [cytosol] | several | - | WP_068081738.1 and WP_068081742.1 and WP_068081745.1 and WP_068081747.1 | -
Glycine betaine transport via proton symport, reversible | Glycine betaine [extracellular space] + H+ [extracellular space] <-> Glycine betaine [cytosol] + H+ [cytosol] | several | - | WP_068088231.1 or WP_068088645.1 or WP_068088838.1 | -
Sn-Glycerol 3-phosphate transport via ABC system | ATP [cytosol] + H2O [cytosol] + Glycerol 3-phosphate [extracellular space] -> ADP [cytosol] + Glycerol 3-phosphate [cytosol] + H+ [cytosol] + Phosphate [cytosol] | several | 3.6.3.20 | WP_068085160.1 and WP_068085163.1 and WP_068085166.1 and WP_068085169.1 | -
L-gulonate transport | L-gulonate [extracellular space] <-> L-gulonate [periplasm] | several | - | WP_068088772.1 | -
H2CO3TP | Carbonic acid [extracellular space] <-> Carbonic acid [cytosol] | several | - | - | -
Hexadecanoate transport via proton symport | H+ [periplasm] + Hexadecanoate (n-C16:0) [periplasm] -> H+ [cytosol] + Hexadecanoate (n-C16:0) [cytosol] | several | - | WP_068084321.1 or WP_068085776.1 | -
L histidine reversible transport via proton symport | H+ [extracellular space] + L-Histidine [extracellular space] <-> H+ [cytosol] + L-Histidine [cytosol] | several | - | WP_068088479.1 | -
Indoleacetaldehyde transport  extracellular | Indole 3 acetaldehyde [cytosol] <-> Indole 3 acetaldehyde [extracellular space] | several | - | - | -
Inositol transport in via proton symport | H+ [extracellular space] + Myo-Inositol [extracellular space] <-> H+ [cytosol] + Myo-Inositol [cytosol] | several | - | - | -
Potassium transport via uniport (facilitated diffusion) | Potassium [extracellular space] -> Potassium [cytosol] | several | - | WP_068085629.1 | -
Laminoribiose transport via ABC-transporter | ATP [cytosol] + H2O [cytosol] + Laminaribiose [extracellular space] -> ADP [cytosol] + H+ [cytosol] + Phosphate [cytosol] + Laminaribiose [cytosol] | several | - | - | -
L lysine transport out via proton antiport reversible | L-Lysine [cytosol] + H+ [extracellular space] -> H+ [cytosol] + L-Lysine [extracellular space] | several | - | WP_068087894.1 | -
Maltose transport via ABC system | ATP [cytosol] + H2O [cytosol] + Maltose [extracellular space] -> ADP [cytosol] + H+ [cytosol] + Maltose [cytosol] + Phosphate [cytosol] | several | 3.6.3.19 | WP_068083085.1 and WP_068087846.1 and WP_068087848.1 | -
MALTHPabc | ATP [cytosol] + H2O [cytosol] + Maltoheptaose [extracellular space] -> ADP [cytosol] + H+ [cytosol] + Maltoheptaose [cytosol] + Phosphate [cytosol] | several | - | WP_068083085.1 and WP_068087846.1 and WP_068087848.1 | -
MAN1P transport inout via proton symport | H+ [extracellular space] + D-Mannose 1-phosphate [extracellular space] <-> H+ [cytosol] + D-Mannose 1-phosphate [cytosol] | several | - | - | -
MAN6P transport inout via proton symport | H+ [extracellular space] + D-Mannose 6-phosphate [extracellular space] <-> H+ [cytosol] + D-Mannose 6-phosphate [cytosol] | several | - | - | -
Magnesium transport in/out via permease (no H+) | Magnesium [extracellular space] -> Magnesium [cytosol] | several | - | WP_068082465.1 | -
Manganese transport via ABC system | ATP [cytosol] + H2O [cytosol] + Mn2+ [extracellular space] -> ADP [cytosol] + H+ [cytosol] + Mn2+ [cytosol] + Phosphate [cytosol] | several | 3.6.3.35 | WP_068080704.1 and WP_068080707.1 and WP_082735538.1 and WP_082735539.1 | -
Manganese transport in via proton symport | H+ [extracellular space] + Mn2+ [extracellular space] -> H+ [cytosol] + Mn2+ [cytosol] | several | - | WP_068083648.1 | -
Methanesulfonate transport via ABC system | ATP [cytosol] + H2O [cytosol] + Methanesulfonate [extracellular space] -> ADP [cytosol] + H+ [cytosol] + Methanesulfonate [cytosol] + Phosphate [cytosol] | several | - | WP_068086148.1 and WP_068086153.1 and WP_068087579.1 | -
NADH: quinone oxidoreductas, NQR-type | 4 H+ [cytosol] + Sodium [cytosol] + NADH [cytosol] + Ubiquinone-8 [cytosol] -> NAD+ [cytosol] + Ubiquinol-8 [cytosol] + 3 H+ [periplasm] + Sodium [periplasm] | several | - | WP_068083848.1 and WP_068083850.1 and WP_068083853.1 and WP_068083855.1 and WP_068083856.1 and WP_068083857.1 | -
Ammonia ireversible transport (periplasm) | H+ [periplasm] + Ammonium [periplasm] -> H+ [cytosol] + Ammonium [cytosol] | several | - | WP_068083895.1 or WP_068084330.1 | -
Phosphate transport via ABC system | ATP [cytosol] + H2O [cytosol] + Phosphate [extracellular space] -> ADP [cytosol] + H+ [cytosol] + 2 Phosphate [cytosol] | several | 3.6.3.27 | WP_068081250.1 | -
Phosphate transport in/out via three Na+ symporter | 3 Sodium [extracellular space] + Phosphate [extracellular space] -> 3 Sodium [cytosol] + Phosphate [cytosol] | several | - | WP_068081114.1 | -
Putrescine transport via ABC system | ATP [cytosol] + H2O [cytosol] + Putrescine [extracellular space] -> ADP [cytosol] + H+ [cytosol] + Phosphate [cytosol] + Putrescine [cytosol] | several | 3.6.3.31 | WP_068087883.1 and WP_068087884.1 and WP_068087887.1 and WP_068087999.1 | -
Agmatine/putrescine antiporter (periplasm) | Putrescine [cytosol] + Agmatine [periplasm] <-> Agmatine [cytosol] + Putrescine [periplasm] | several | - | WP_068089512.1 | -
D-ribose transport via ABC system | ATP [cytosol] + H2O [cytosol] + D-Ribose [extracellular space] -> ADP [cytosol] + H+ [cytosol] + Phosphate [cytosol] + D-Ribose [cytosol] | several | 3.6.3.17 | (WP_068083085.1 and WP_068087846.1 and WP_068087848.1) or (WP_068086138.1 and WP_068086141.1 and WP_068086501.1 and WP_068086504.1) | -
Sulfate transport in via proton symport | H+ [extracellular space] + Sulfate [extracellular space] -> H+ [cytosol] + Sulfate [cytosol] | several | - | WP_068081483.1 or WP_082735834.1 | -
Sulfur diffusion | Sulfur [extracellular space] <-> Sulfur [cytosol] | several | - | none (spontaneous) | -
Sulfate transport via ABC system | ATP [cytosol] + H2O [cytosol] + Sulfate [extracellular space] -> ADP [cytosol] + H+ [cytosol] + Phosphate [cytosol] + Sulfate [cytosol] | several | 3.6.3.25 | WP_082735834.1 | -
Trehalose  transport via ABC system | ATP [cytosol] + H2O [cytosol] + Trehalose [extracellular space] -> ADP [cytosol] + H+ [cytosol] + Phosphate [cytosol] + Trehalose [cytosol] | several | - | WP_068083085.1 and WP_068087846.1 and WP_068087848.1 | -
L tryptophan reversible transport via proton symport | H+ [extracellular space] + L-Tryptophan [extracellular space] <-> H+ [cytosol] + L-Tryptophan [cytosol] | several | - | WP_068083888.1 | -
Thiosulfate transport via ABC system | ATP [cytosol] + H2O [cytosol] + Thiosulfate [extracellular space] -> ADP [cytosol] + H+ [cytosol] + Phosphate [cytosol] + Thiosulfate [cytosol] | several | 3.6.3.25 | WP_082735834.1 | -
Xylotriose ABC transport | ATP [cytosol] + H2O [cytosol] + Xylotriose [extracellular space] -> ADP [cytosol] + H+ [cytosol] + Phosphate [cytosol] + Xylotriose [cytosol] | several | - | - | -
D-xylose transport via ABC system | ATP [cytosol] + H2O [cytosol] + D-Xylose [extracellular space] -> ADP [cytosol] + H+ [cytosol] + Phosphate [cytosol] + D-Xylose [cytosol] | several | - | WP_068083085.1 and WP_068087846.1 and WP_068087848.1 | -
Xylobiose ABC transport | ATP [cytosol] + H2O [cytosol] + Xylobiose [extracellular space] -> ADP [cytosol] + H+ [cytosol] + Phosphate [cytosol] + Xylobiose [cytosol] | several | - | - | -
Formate transport in via proton symport | Formate [extracellular space] + H+ [extracellular space] -> Formate [cytosol] + H+ [cytosol] | several | - | WP_068086392.1 | -
Formate transport via diffusion | Formate [cytosol] -> Formate [extracellular space] | several | - | WP_068086392.1 | -

Genes: WP_068088772.1, WP_068085111.1, WP_068088049.1, WP_082735684.1, WP_068089512.1, WP_068083090.1, WP_082735570.1, WP_068086874.1, WP_068083445.1, WP_082735566.1, WP_068086392.1, WP_068085195.1, WP_068083085.1, WP_068087846.1, WP_068087848.1, WP_068081108.1, WP_068083096.1, WP_068081738.1, WP_068081742.1, WP_068081745.1, WP_068081747.1, WP_068088231.1, WP_068088645.1, WP_068088838.1, WP_068085160.1, WP_068085163.1, WP_068085166.1, WP_068085169.1, WP_068084321.1, WP_068085776.1, WP_068088479.1, WP_068085629.1, WP_068087894.1, WP_068082465.1, WP_068080704.1, WP_068080707.1, WP_082735538.1, WP_082735539.1, WP_068083648.1, WP_068086148.1, WP_068086153.1, WP_068087579.1, WP_068083848.1, WP_068083850.1, WP_068083853.1, WP_068083855.1, WP_068083856.1, WP_068083857.1, WP_068083895.1, WP_068084330.1, WP_068081250.1, WP_068081114.1, WP_068087883.1, WP_068087884.1, WP_068087887.1, WP_068087999.1, WP_068086138.1, WP_068086141.1, WP_068086501.1, WP_068086504.1, WP_068081483.1, WP_082735834.1, WP_068083888.1